LPS core biosynthesis in Orrella marina

Class: Bacterial outer membrane biogenesis. Proteins placed by automatic annotation (unreviewed entries).

Member: lipid IVA 3-deoxy-D-manno-octulosonic acid transferase (EC 2.4.99.12). Genes: DBV39_13715 (A0A2R4XLC7)
  lipid IVA (E. coli) + CMP-3-deoxy-beta-D-manno-octulosonate = alpha-Kdo-(2->6)-lipid IVA (E. coli) + CMP + H(+) [RHEA:28066]
